Gluconeogenesis in Terribacillus halophilus

Class: Carbohydrate biosynthesis. Proteins placed by automatic annotation (unreviewed entries).

Member: fructose-bisphosphatase (EC 3.1.3.11). Genes: fbp (SAMN05421663_105109, A0A1G6QK25)
  beta-D-fructose 1,6-bisphosphate + H2O = beta-D-fructose 6-phosphate + phosphate [RHEA:11064]
Member: glucose-6-phosphate isomerase (EC 5.3.1.9). Genes: pgi (SAMN05421663_101647, A0A1G6JNI2)
  alpha-D-glucose 6-phosphate = beta-D-fructose 6-phosphate [RHEA:11816]
Member: triose-phosphate isomerase (EC 5.3.1.1). Genes: tpiA (SAMN05421663_101525, A0A1G6J9Z3)
  D-glyceraldehyde 3-phosphate = dihydroxyacetone phosphate [RHEA:18585]
Member: phosphoenolpyruvate carboxykinase (ATP) (EC 4.1.1.49). Genes: pckA (SAMN05421663_101670, A0A1G6JQZ6)
  oxaloacetate + ATP = phosphoenolpyruvate + ADP + CO2 [RHEA:18617]
Member: L-serine ammonia-lyase (EC 4.3.1.17). Genes: SAMN05421663_103231 (A0A1G6NAT9)
  L-serine = pyruvate + NH4(+) [RHEA:19169]
